Organism: Marinomonas fungiae. Proteins placed by automatic annotation (unreviewed entries).

Member: D-glycero-beta-D-manno-heptose 1-phosphate adenylyltransferase (EC 2.7.7.70); D-glycero-beta-D-manno-heptose-7-phosphate kinase (EC 2.7.1.167). Genes: hldE (Ga0061065_102315, A0A0K6II07)
  D-glycero-beta-D-manno-heptose 1-phosphate + ATP + H(+) = ADP-D-glycero-beta-D-manno-heptose + diphosphate [RHEA:27465]
  D-glycero-beta-D-manno-heptose 7-phosphate + ATP = D-glycero-beta-D-manno-heptose 1,7-bisphosphate + ADP + H(+) [RHEA:27473]
Member: lipid IVA 3-deoxy-D-manno-octulosonic acid transferase (EC 2.4.99.12). Genes: Ga0061065_102317 (A0A0K6IIP8)
  lipid IVA (E. coli) + CMP-3-deoxy-beta-D-manno-octulosonate = alpha-Kdo-(2->6)-lipid IVA (E. coli) + CMP + H(+) [RHEA:28066]
Member: 3-deoxy-D-manno-octulosonic acid kinase (EC 2.7.1.166). Genes: kdkA (Ga0061065_10177, A0A0K6IGI6)
  an alpha-Kdo-(2->6)-lipid IVA + ATP = a 4-O-phospho-alpha-Kdo-(2->6)-lipid IVA + ADP + H(+) [RHEA:74271]

Pathway: LPS core biosynthesis (bacterial outer membrane biogenesis) in Marinomonas fungiae.
